EMBL GEMs Marinobacter zhejiangensis CGMCC 1 7061: Nucleotides
Organism: Marinobacter zhejiangensis CGMCC 1 7061
3 reactions and 3 genes.
The model file names no subsystems; reactions are grouped by the subsystem or pathway that their identifiers have in BiGG, VMH, KEGG or MetaCyc, so a group may be only a fragment of its pathway.

1. Adenylate kinase (CPK1)
   CMP + CTP ⇌ 2 CDP  (cytosol)
   Genes: WP_092021059.1

2. Adenylate kinase (CYTK2_1)
   CTP + DCMP ⇌ CDP + DCDP  (cytosol)
   Genes: WP_092021059.1

3. Sulfate adenylyltransferase (SADT), EC 2.7.7.4
   ATP + H+ + Sulfate → Adenosine 5'-phosphosulfate + Diphosphate  (cytosol)
   Genes: WP_092022901.1 and WP_092022903.1

Genes: WP_092021059.1, WP_092022901.1, WP_092022903.1